# Araip.MJ8I2 targets

Organism: Arachis ipaensis
Source: PlantRegMap
Method: promoter scan with the factor's binding motif, no further support

Genes with the motif in their promoter (275):
Araip.04GN0, Araip.0XF1A, Araip.0Y08C, Araip.12PBZ, Araip.13S1J, Araip.14XRX, Araip.15EZ1, Araip.168FZ, Araip.17Z7K, Araip.187W4, Araip.1A8AW, Araip.1RB5V, Araip.1ZF80, Araip.26RHR, Araip.29B8L, Araip.2D6WP, Araip.2L05E, Araip.2N4TB, Araip.2P2F0, Araip.2U8W8, Araip.2W2W2, Araip.3C3NX, Araip.3FN6D, Araip.3IE6G, Araip.3Q4IK,
Araip.40YDN, Araip.494RG, Araip.4EQ99, Araip.4PC2S, Araip.500Y8, Araip.514Q3, Araip.556GV, Araip.569RT, Araip.59R5M, Araip.5J4IY, Araip.5PS1F, Araip.5TL8Y, Araip.5W8PI, Araip.5YW1A, Araip.65NQK, Araip.68A3E, Araip.68HT0, Araip.6B6FE, Araip.6D8ND, Araip.6Q7EM, Araip.6RE6T, Araip.6Z1DS, Araip.725QY, Araip.72NB4, Araip.735YD,
Araip.76FUN, Araip.7CW07, Araip.7J9AR, Araip.7UD9U, Araip.7WL61, Araip.7ZE11, Araip.87MIE, Araip.8IP8K, Araip.8JA9Y, Araip.8R852, Araip.8Y9ZC, Araip.8Z0WF, Araip.96BRD, Araip.97PUZ, Araip.99LV6, Araip.9B0C5, Araip.9J3I9, Araip.9N55L, Araip.9TS8B, Araip.A9AJW, Araip.AE0KZ, Araip.AL44I, Araip.AR2ZN, Araip.B4FQT, Araip.BD51K,
Araip.BR411, Araip.BSU8F, Araip.BTV23, Araip.C0N7L, Araip.C4T4Y, Araip.C5R26, Araip.C67VJ, Araip.C9LY9, Araip.CE2A3, Araip.CKG9P, Araip.CWT75, Araip.D25IX, Araip.D2YT9, Araip.DB812, Araip.DL7D9, Araip.DP29Z, Araip.DSD84, Araip.E47JH, Araip.E9P76, Araip.ECK9I, Araip.EQ5RE, Araip.ES7LH, Araip.F53Y0, Araip.F5F3I, Araip.F7WNF,
Araip.F8GAV, Araip.F9GZL, Araip.FHI01, Araip.FK22V, Araip.FTT75, Araip.FU4NT, Araip.G63IL, Araip.G96XD, Araip.G9TYG, Araip.GE9LQ, Araip.GJQ0K, Araip.GY1Z5, Araip.H0MMX, Araip.H2KX6, Araip.H3TE7, Araip.H70JX, Araip.HA0QA, Araip.HC3DT, Araip.HE3VH, Araip.HL1DX, Araip.HLH7K, Araip.HNS14, Araip.HSH1H, Araip.I9MMX, Araip.IA04P,
Araip.ICV3K, Araip.ID15H, Araip.IF9KA, Araip.IN4XF, Araip.IR34C, Araip.IZ321, Araip.J01VA, Araip.J49D8, Araip.J8KQN, Araip.JAU44, Araip.JJ186, Araip.JLC9M, Araip.JS7FE, Araip.JV3B0, Araip.JY8IW, Araip.K092E, Araip.K4AYE, Araip.K6D6G, Araip.K7V9T, Araip.K82BP, Araip.K8CXS, Araip.K9BRU, Araip.K9XD7, Araip.KWY24, Araip.KY8KY,
Araip.L05X9, Araip.L1D01, Araip.L1GQW, Araip.L6D2T, Araip.L7J51, Araip.LC5S6, Araip.LG8V5, Araip.LXV0U, Araip.M44AZ, Araip.M4HDH, Araip.M8GI8, Araip.MB9W4, Araip.MD5H6, Araip.MEF1P, Araip.MTD6G, Araip.MTN4Y, Araip.MY1RF, Araip.N3PPE, Araip.N3X85, Araip.N475F, Araip.N7N6Z, Araip.N7NRE, Araip.NB9XC, Araip.NH8J1, Araip.NI28Z,
Araip.NMK61, Araip.NRM5G, Araip.P23C2, Araip.P362B, Araip.P7R3R, Araip.PA7ZE, Araip.PBJ1N, Araip.PF5R6, Araip.PJ5UL, Araip.PP1VA, Araip.PU45X, Araip.PV3IG, Araip.PVV4Q, Araip.Q19KQ, Araip.QK3HR, Araip.QT0IQ, Araip.R1256, Araip.R2JSS, Araip.R2VR0, Araip.R4W84, Araip.RFU26, Araip.RI1U8, Araip.RLK07, Araip.RLZ5T, Araip.RNV93,
Araip.RPL4T, Araip.RW0QN, Araip.S1N8M, Araip.S3PPH, Araip.S5MPL, Araip.S6RNY, Araip.S7AG2, Araip.S94FA, Araip.SB0DM, Araip.SS4HT, Araip.SV3A6, Araip.T2U6U, Araip.T68FX, Araip.T9DPL, Araip.TA9B3, Araip.TL0B5, Araip.TL2R6, Araip.TPQ53, Araip.U0RZI, Araip.U2HVB, Araip.U790X, Araip.U8SW2, Araip.UCS32, Araip.UDG0W, Araip.UE3EB,
Araip.UEL7I, Araip.UG2G4, Araip.UZF4Z, Araip.V2N95, Araip.V6F8I, Araip.V8A7S, Araip.V9KXJ, Araip.VC4V9, Araip.VN40S, Araip.VRE44, Araip.W0E9X, Araip.W2QM3, Araip.WD35J, Araip.WT6N0, Araip.WTJ8U, Araip.WVS7I, Araip.X3830, Araip.X9010, Araip.X9SLF, Araip.XA90D, Araip.XJ4FW, Araip.XM519, Araip.XZ8LL, Araip.XZG0V, Araip.Y7LV8,
Araip.Y7XKA, Araip.Y850K, Araip.YBK32, Araip.YFN5K, Araip.YGC74, Araip.YHI2Y, Araip.YU75F, Araip.YV317, Araip.YYM3K, Araip.Z2EW7, Araip.Z2RR8, Araip.Z37VY, Araip.Z4384, Araip.Z6ZPD, Araip.Z97CX, Araip.Z9VQ5, Araip.ZIQ8D, Araip.ZJE85, Araip.ZJG8W, Araip.ZPK2M, Araip.ZQ3Q0, Araip.ZR3MP, Araip.ZRP4N, Araip.ZSB4P, Araip.ZZ77A
